EMBL GEMs Paenibacillus glucanolyticus 5162: Lipids
Organism: Paenibacillus glucanolyticus 5162
5 reactions and 6 genes.
The model file names no subsystems; reactions are grouped by the subsystem or pathway that their identifiers have in BiGG, VMH, KEGG or MetaCyc, so a group may be only a fragment of its pathway.

1. Acetyl CoA C acyltransferase  decanoyl CoA (ACACT5r_1), EC 2.3.1.16
   Acetyl-CoA + Decanoyl CoA <=> 3-Oxododecanoyl-CoA + CoA  (cytosol)
   Genes: WP_036644353.1

2. Acyl CoA dehydrogenase  2 methylbutnoyl CoA (ACOAD20), EC 1.3.99.2
   O2 + 2 2-Methylbutanoyl-CoA => 2 H2O + 2 Trans-2-Methylbut-2-enoyl-CoA  (cytosol)
   Genes: WP_036638652.1 or WP_036644355.1

3. Acyl CoA dehydrogenase  decanoyl CoA (ACOAD4_1), EC 1.1.1, 1.3.99.3
   NAD+ + Decanoyl CoA <=> Trans-Dec-2-enoyl-CoA + H+ + NADH  (cytosol)

4. 3 hydroxyacyl CoA dehydrogenase (HACOADr)
   NAD+ + 3-Hydroxy-2-methylpropanoate => H+ + NADH + S Methylmalonate semialdehyde  (cytosol)
   Genes: WP_036644351.1

5. B-ketoacyl synthetase (n-C14:0) (KAS2), EC 2.3.1.41
   Acetyl-CoA + 17 H+ + 6 Malonyl-CoA + 12 NADPH => 6 CO2 + 7 CoA + 5 H2O + 12 NADP+ + Tetradecanoate (n-C14:0)  (cytosol)
   Genes: WDY75_RS11425 and WP_036642019.1

Genes: WP_036644353.1, WP_036638652.1, WP_036644355.1, WP_036644351.1, WDY75_RS11425, WP_036642019.1